Integrated stress response (ISR) signaling pathway - Clostridium manihotivorum
KEGG pathway cmah04156
Organism: Clostridium manihotivorum (Prokaryotes > Bacteria > Clostridia > Clostridium)
The steps and any description are KEGG's general ones. This genome's genes are matched to them by orthology.
Class: Cellular Processes > Cell growth and death

[Genes]
  C1I91_20655: molecular chaperone HtpG [K04079]
  C1I91_00050: tRNA-Met [K14230]
  C1I91_01165: tRNA-Met [K14230]
  C1I91_03135: tRNA-Met [K14230]
  C1I91_03140: tRNA-Met [K14230]
  C1I91_03150: tRNA-Met [K14230]
  C1I91_03155: tRNA-Met [K14230]
  C1I91_13005: tRNA-Met [K14230]
  C1I91_08710: molecular chaperone DnaK [K04043]
  groL (C1I91_05465): chaperonin GroEL [K04077; EC 5.6.1.7]
